AGORA2 Enterococcus faecalis PC1 1: Ascorbate and aldarate metabolism
Organism: Enterococcus faecalis PC1 1
4 reactions and 4 genes.

1. L-ascorbate 6-phosphate lactonase, EC 3.1.1.-
   L-ascorbate-6-phosphate + H2O → 3-keto-L-gulonate-6-phosphate + H+  (cytosol)
   Genes: CUI_RS12880
   MetaNetX MNXR68413

2. galactarate dehydratase, EC 4.2.1.42
   D-Galactarate → 5-Dehydro-4-deoxy-D-glucarate + H2O  (cytosol)
   Genes: WP_002356894.1 or CUI_RS03275
   MetaNetX MNXR2498

3. glucarate dehydratase, EC 4.2.1.40
   D-glucarate(2-) → 5-Dehydro-4-deoxy-D-glucarate + H2O  (cytosol)
   Genes: WP_002372117.1
   MetaNetX MNXR2675

4. D-glucarate hydro-lyase, EC 4.2.1.40
   D-glucarate(2-) → 2-Dehydro-3-deoxy-D-glucarate + H2O  (cytosol)
   Genes: WP_002372117.1
   MetaNetX MNXR17798

Genes: CUI_RS12880, WP_002356894.1, CUI_RS03275, WP_002372117.1